Nucleocytoplasmic transport - Trichoplax adhaerens (placozoan)
KEGG pathway tad03013
Organism: Trichoplax adhaerens (placozoan) (Eukaryotes > Animals > other Eumetazoa > Placozoans)
Projected from a reference pathway through KEGG orthologs, so not all of it need apply to this organism.
Class: Genetic Information Processing > Translation

The exchange of molecules between the nucleus and cytoplasm is mediated through nuclear pore complexes (NPCs) embedded in the nuclear envelope. The NPC is composed of highly conserved, distinct structural modules: the inner pore ring, the cytoplasmic and nuclear rings as well as the cytoplasmic filaments and the nuclear basket. Nuclear transport receptors (e.g. importins and exportins) mediate translocation of cargos through the NPC. Cargo proteins harbouring a nuclear export signal (NES) bind to exportins and Ran-GTP to form an export complex in the nucleoplasm. Nuclear export of bulk mRNA is provided by the non-karyopherin transport proteins TAP-p15 in a Ran-GTP-independent manner. Several EJC factors are known to function in mRNA export.

## Genes
  TRIADDRAFT_54056: hypothetical protein [K14320]
  TRIADDRAFT_58301: hypothetical protein [K14321]
  TRIADDRAFT_59739: hypothetical protein [K18723]
  TRIADDRAFT_50410: hypothetical protein [K18655; EC 5.6.2.7]
  TRIADDRAFT_27419: hypothetical protein [K14298]
  TRIADDRAFT_56476: hypothetical protein [K14297]
  TRIADDRAFT_56415: hypothetical protein [K14319]
  TRIADDRAFT_31624: hypothetical protein [K10577]
  TRIADDRAFT_52134: hypothetical protein [K10577]
  TRIADDRAFT_61911: hypothetical protein [K14303]
  TRIADDRAFT_53012: hypothetical protein [K14304]
  TRIADDRAFT_24138: hypothetical protein [K14004]
  TRIADDRAFT_28194: hypothetical protein [K14301]
  TRIADDRAFT_52740: hypothetical protein [K14300]
  TRIADDRAFT_55614: hypothetical protein [K14299]
  TRIADDRAFT_25574: hypothetical protein [K14305]
  TRIADDRAFT_57661: hypothetical protein [K25129]
  TRIADDRAFT_29876: hypothetical protein [K14306]
  TRIADDRAFT_59982: hypothetical protein [K14307]
  TRIADDRAFT_60101: hypothetical protein [K14308]
  TRIADDRAFT_22433: hypothetical protein [K14310]
  TRIADDRAFT_57567: hypothetical protein [K14311]
  TRIADDRAFT_29198: hypothetical protein [K14312]
  TRIADDRAFT_49781: hypothetical protein [K14309]
  TRIADDRAFT_51854: hypothetical protein [K14313]
  TRIADDRAFT_51962: hypothetical protein [K14314]
  TRIADDRAFT_38348: expressed hypothetical protein [K20724]
  TRIADDRAFT_61646: hypothetical protein [K14295]
  TRIADDRAFT_57982: hypothetical protein [K14296]
  TRIADDRAFT_56212: hypothetical protein [K23940]
  TRIADDRAFT_25477: hypothetical protein [K15043]
  TRIADDRAFT_23692: hypothetical protein [K23583]
  TRIADDRAFT_56678: hypothetical protein [K23583]
  TRIADDRAFT_56784: hypothetical protein [K23583]
  TRIADDRAFT_25701: hypothetical protein [K15042]
  TRIADDRAFT_56253: hypothetical protein [K15042]
  TRIADDRAFT_58364: hypothetical protein [K15042]
  TRIADDRAFT_54144: hypothetical protein [K14293]
  TRIADDRAFT_54185: hypothetical protein [K14293]
  TRIADDRAFT_50449: hypothetical protein [K18752]
  TRIADDRAFT_54772: hypothetical protein [K15436]
  TRIADDRAFT_60126: hypothetical protein [K20221]
  TRIADDRAFT_51271: hypothetical protein [K20222]
  TRIADDRAFT_18952: hypothetical protein [K20223]
  TRIADDRAFT_56375: hypothetical protein [K20224]
  TRIADDRAFT_22262: hypothetical protein [K25201]
  TRIADDRAFT_57846: hypothetical protein [K25202]
  TRIADDRAFT_60372: hypothetical protein [K13151]
  TRIADDRAFT_51014: hypothetical protein [K14290]
  TRIADDRAFT_29181: hypothetical protein [K18423]
  TRIADDRAFT_24341: hypothetical protein [K14288]
  TRIADDRAFT_56536: hypothetical protein [K25203]
  TRIADDRAFT_52729: hypothetical protein [K14289]
  TRIADDRAFT_53769: hypothetical protein [K25204]
  TRIADDRAFT_32548: hypothetical protein [K18460]
  TRIADDRAFT_50649: hypothetical protein [K07936]
  TRIADDRAFT_31868: elongation factor 1 alpha [K03231]
  TRIADDRAFT_36635: elongation factor 1 alpha [K03231]
  TRIADDRAFT_51883: hypothetical protein [K14291]
  TRIADDRAFT_54475: hypothetical protein [K12882]
  TRIADDRAFT_19119: hypothetical protein [K12883]
  TRIADDRAFT_27425: hypothetical protein [K07562]
  TRIADDRAFT_63736: expressed hypothetical protein [K12876]
  TRIADDRAFT_33631: hypothetical protein [K12877]
  TRIADDRAFT_34543: hypothetical protein [K12877]
  TRIADDRAFT_38398: DEAD box ATP-dependent RNA helicase [K13025; EC 5.6.2.7]
  TRIADDRAFT_50312: hypothetical protein [K14324]
  TRIADDRAFT_59793: hypothetical protein [K13114]
  TRIADDRAFT_53742: hypothetical protein [K12881]
  TRIADDRAFT_54641: hypothetical protein [K14326; EC 5.6.2.5, 5.6.2.3]
  TRIADDRAFT_24207: hypothetical protein [K14327]
  TRIADDRAFT_63649: hypothetical protein [K12812; EC 5.6.2.7]
  TRIADDRAFT_22941: hypothetical protein [K14294]
  TRIADDRAFT_1612: hypothetical protein [K12878]
  TRIADDRAFT_56575: hypothetical protein [K12879]
  TRIADDRAFT_59730: hypothetical protein [K13174]
  TRIADDRAFT_59146: hypothetical protein [K13175]
  TRIADDRAFT_55432: hypothetical protein [K13176]
  TRIADDRAFT_20906: hypothetical protein [K12880]
